Riboflavin metabolism - Hydrogenovibrio thermophilus
KEGG pathway htr00740
Organism: Hydrogenovibrio thermophilus (Prokaryotes > Bacteria > other Gammaproteobacteria > Hydrogenovibrio)
The steps and any description are KEGG's general ones. This genome's genes are matched to them by orthology.
Class: Metabolism > Metabolism of cofactors and vitamins

Riboflavin biosynthesis, plants and bacteria, GTP => riboflavin/FMN/FAD (module M00125, partly present):
1. GTP => 2,5-Diamino-6-(5-phospho-D-ribosylamino)pyrimidin-4(3H)-one. GTP + 4 H2O <=> Formate + 2,5-Diamino-6-(5-phospho-D-ribosylamino)pyrimidin-4(3H)-one + 2 Orthophosphate (R00425, EC 3.5.4.25). Catalysed by 3,4-dihydroxy 2-butanone 4-phosphate synthase / GTP cyclohydrolase II: ribB (EPV75_07585).
2. 2,5-Diamino-6-(5-phospho-D-ribosylamino)pyrimidin-4(3H)-one => 5-Amino-6-(5'-phosphoribosylamino)uracil. 2,5-Diamino-6-(5-phospho-D-ribosylamino)pyrimidin-4(3H)-one + H2O <=> 5-Amino-6-(5'-phosphoribosylamino)uracil + Ammonia (R03459, EC 3.5.4.26). Catalysed by diaminohydroxyphosphoribosylaminopyrimidine deaminase / 5-amino-6-(5-phosphoribosylamino)uracil reductase: ribD (EPV75_07595).
3. 5-Amino-6-(5'-phosphoribosylamino)uracil => 5-Amino-6-(5'-phospho-D-ribitylamino)uracil. 5-Amino-6-(5'-phospho-D-ribitylamino)uracil + NADP+ <=> 5-Amino-6-(5'-phosphoribosylamino)uracil + NADPH + H+ (R03458, EC 1.1.1.193). Catalysed by diaminohydroxyphosphoribosylaminopyrimidine deaminase / 5-amino-6-(5-phosphoribosylamino)uracil reductase: ribD.
4. 5-Amino-6-(5'-phospho-D-ribitylamino)uracil => 5-Amino-6-(1-D-ribitylamino)uracil. Reaction R07280. No gene is listed for this step.
5. New starting compound: D-Ribulose 5-phosphate => L-3,4-Dihydroxybutan-2-one 4-phosphate. D-Ribulose 5-phosphate <=> L-3,4-Dihydroxybutan-2-one 4-phosphate + Formate (R07281, EC 4.1.99.12). Catalysed by 3,4-dihydroxy 2-butanone 4-phosphate synthase / GTP cyclohydrolase II: ribB.
6. 5-Amino-6-(1-D-ribitylamino)uracil + L-3,4-Dihydroxybutan-2-one 4-phosphate => 6,7-Dimethyl-8-(D-ribityl)lumazine. 5-Amino-6-(1-D-ribitylamino)uracil + L-3,4-Dihydroxybutan-2-one 4-phosphate <=> 6,7-Dimethyl-8-(D-ribityl)lumazine + 2 H2O + Orthophosphate (R04457, EC 2.5.1.78). Catalysed by 6,7-dimethyl-8-ribityllumazine synthase: EPV75_07580.
7. 6,7-Dimethyl-8-(D-ribityl)lumazine => Riboflavin. 2 6,7-Dimethyl-8-(D-ribityl)lumazine <=> Riboflavin + 5-Amino-6-(1-D-ribitylamino)uracil (R00066, EC 2.5.1.9). Catalysed by riboflavin synthase: EPV75_07590.
8. Riboflavin => FMN. ATP + Riboflavin <=> ADP + FMN (R00549, EC 2.7.1.26). Catalysed by riboflavin kinase / FMN adenylyltransferase: EPV75_03090.
9. FMN => FAD. ATP + FMN <=> Diphosphate + FAD (R00161, EC 2.7.7.2). Catalysed by riboflavin kinase / FMN adenylyltransferase: EPV75_03090.

Further reactions:
  Dimethylallyl diphosphate => Dimethylallyl phosphate. Dimethylallyl diphosphate + H2O <=> Dimethylallyl phosphate + Orthophosphate (R12896, EC 3.6.1.-). Catalysed by ADP-ribose diphosphatase: EPV75_07365.
